Pathway: Integrin signaling - Syngnathoides biaculeatus (alligator pipefish)
KEGG pathway sbia04518
Organism: Syngnathoides biaculeatus (alligator pipefish) (Eukaryotes > Animals > Fishes > other Teleostei)
Derived from the reference map by orthology, which does not show that the pathway is active here.

## Interactions and regulation (reference wiring, genes placed by orthology)
* Key: -> activation, -| inhibition, => induced expression, =| repressed expression, --- binding, -+- dissociation, ..> indirect effect, -/- lost interaction, ... state change.
* lamc3 group (lamc3, lama1, lama2, lama5, lama4, lamb1a, lamb2, lamc1, lamc2, si:ch211-241e1.3, 133493148 [LAMB1], 133507478 [LAMB3]) -> the complex of itgb1a/133511229 [ITGB1] + itga3b/133514297 [ITGA3]
* vcam1b -> the complex of itga9 + itgb1a/133511229 [ITGB1]
* fn1b/fn1a -> the complex of itgb1a/133511229 [ITGB1] + itga5/133507577 [ITGA5]
* fn1b/fn1a -> the complex of itgav + itgb1a/133511229 [ITGB1]
* col1a1b group (col1a1b, col1a2, col1a1a, col2a1b, col2a1a, col4a6, col4a5, col4a3, col4a4, col4a2, col4a1, col6a4a, col6a2, col6a1, col6a3, col9a2, col9a1c, col9a1a, col9a1b, col9a3, 133510395 [COL4A], 133510396 [COL4A], 133512133 [COL6A]) -> the complex of itgb1a/133511229 [ITGB1] + itga1
* lamc3 group -> the complex of itgb1a/133511229 [ITGB1] + itga1
* col1a1b group -> the complex of itga2.2 + itgb1a/133511229 [ITGB1]
* lamc3 group -> the complex of itga2.2 + itgb1a/133511229 [ITGB1]
* chad -> the complex of itga2.2 + itgb1a/133511229 [ITGB1]
* reln -> the complex of itgb1a/133511229 [ITGB1] + itga3b/133514297 [ITGA3]
* thbs4b group (thbs4b, thbs4a, thbs2a, thbs3a, thbs1b, 133496011 [THBS2S], 133503797 [THBS2S], 133513050 [THBS1]) -> the complex of itgb1a/133511229 [ITGB1] + itga3b/133514297 [ITGA3]
* lamc3 group -> the complex of itgb1a/133511229 [ITGB1] + itga6a/133508542 [ITGA6]/133511523 [ITGA6]
* tnn/133490989 [TN]/133500310 [TN] -> the complex of itga9 + itgb1a/133511229 [ITGB1]
* vcam1b -> the complex of itgb1a/133511229 [ITGB1] + itga4
* 133506263 [C3] -> itgb2
* fgb/fgg/133494811 [FGA] -> itgb2
* fn1b/fn1a -> the complex of itga8 + itgb1a/133511229 [ITGB1]
* vtnb/vtna -> the complex of itga8 + itgb1a/133511229 [ITGB1]
* tnn/133490989 [TN]/133500310 [TN] -> the complex of itga8 + itgb1a/133511229 [ITGB1]
* fbn1 -> the complex of itgb1a/133511229 [ITGB1] + itga5/133507577 [ITGA5]
* thbs4b group -> the complex of itgb1a/133511229 [ITGB1] + itga5/133507577 [ITGA5]
* vtnb/vtna -> the complex of itgav + itgb1a/133511229 [ITGB1]
* vtnb/vtna -> the complex of itgav + 133495648 [ITGB3]/133515113 [ITGB3]
* fn1b/fn1a -> the complex of itgav + 133495648 [ITGB3]/133515113 [ITGB3]
* vwf -> the complex of itgav + 133495648 [ITGB3]/133515113 [ITGB3]
* col1a1b group -> the complex of itga10 + itgb1a/133511229 [ITGB1]
* col1a1b group -> the complex of itga11a/133511734 [ITGA11] + itgb1a/133511229 [ITGB1]
* lamc3 group -> the complex of itgb1a/133511229 [ITGB1] + itga7
* lamc3 group -> the complex of itga6a/133508542 [ITGA6]/133511523 [ITGA6] + itgb4
* fn1b/fn1a -> itga4
* fn1b/fn1a -> the complex of itgb1a/133511229 [ITGB1] + itga4
* thbs4b group -> the complex of itgb1a/133511229 [ITGB1] + itga4
* vcam1b -> itga4
* 133506263 [C3] -> itgb2
* fgb/fgg/133494811 [FGA] -> itgb2
* vcam1b -> itgb2
* fgb/fgg/133494811 [FGA] -> itgb2
* the complex of npnta + frem1a group (frem1a, frem1b, frem2b, 133492252 [FREM1_2]) + fras1 -> the complex of itga8 + itgb1a/133511229 [ITGB1]
* fn1b/fn1a -> 133495648 [ITGB3]/133515113 [ITGB3]
* vwf -> 133495648 [ITGB3]/133515113 [ITGB3]
* thbs4b group -> 133495648 [ITGB3]/133515113 [ITGB3]
* fgb/fgg/133494811 [FGA] -> 133495648 [ITGB3]/133515113 [ITGB3]
* thbs4b group -> the complex of itgav + 133495648 [ITGB3]/133515113 [ITGB3]
* vtnb/vtna -> the complex of itgav + itgb5
* fgb/fgg/133494811 [FGA] -> the complex of itgav + 133495648 [ITGB3]/133515113 [ITGB3]
* tgfb1a -> the complex of itgav + itgb5
* fn1b/fn1a -> itgb2
* vtnb/vtna -> 133495648 [ITGB3]/133515113 [ITGB3]
* fn1b/fn1a -> the complex of itgb6 + itgav
* tnn/133490989 [TN]/133500310 [TN] -> the complex of itgb6 + itgav
* fn1b/fn1a -> the complex of itgb8 + itgav
* tgfb1a -> the complex of itgb6 + itgav
* tgfb1a -> the complex of itgb8 + itgav
* chad group (lamc3, chad, col1a1b, col1a2, col1a1a, col2a1b, col2a1a, col4a6, col4a5, col4a3, col4a4, col4a2, col4a1, col6a4a, col6a2, col6a1, col6a3, col9a2, col9a1c, col9a1a, col9a1b, col9a3, thbs4b, thbs4a, thbs2a, thbs3a, frem1a, frem1b, frem2b, fbn1, fgb, fgg, fn1b, fn1a, npnta, lama1, lama2, tnn, lama5, lama4, lamb1a, lamb2, lamc1, lamc2, reln, tgfb1a, thbs1b, vcam1b, vtnb, vtna, vwf, fras1, cdh1, 133510395 [COL4A], 133510396 [COL4A], 133512133 [COL6A], 133496011 [THBS2S], 133503797 [THBS2S], 133492252 [FREM1_2], 133494811 [FGA], 133490989 [TN], 133500310 [TN], si:ch211-241e1.3, 133493148 [LAMB1], 133507478 [LAMB3], 133513050 [THBS1], 133506263 [C3], 133502469 [CDH1]) -> the complex of itgb1a group (itgb1a, itgb2, itgb4, itgb5, itgb6, itgb8, 133511229 [ITGB1], 133495648 [ITGB3], 133515113 [ITGB3]) + itga11a group (itga11a, itga6a, itga1, itga2.2, itga3b, itga4, itga5, itga7, itga9, zmp:0000001082, itgav, itga10, itga8, 133511734 [ITGA11], 133508542 [ITGA6], 133511523 [ITGA6], 133514297 [ITGA3], 133507577 [ITGA5])
* the complex of itgb1a group + itga11a group -> flna/flnba; tln2a/tln2b/tln1; 133495156 [VCL]/133509479 [VCL]; actn4/actn1; fermt2/fermt1/fermt3b; the complex of parvaa/parvb/parvg + 133512690 [LIMS1_2]; 133498097 [PTK2]/133500276 [PTK2]; src/133507609 [SRC]
* 133495156 [VCL]/133509479 [VCL] -> actb2 group (actb2, 133498915 [ACTB_G1], 133500725 [ACTB_G1], 133506221 [ACTB_G1])
* tln2a/tln2b/tln1 -> actb2 group
* flna/flnba -> actb2 group
* the complex of parvaa/parvb/parvg + 133512690 [LIMS1_2] -> actb2 group; arhgef6
* arhgef6 -> rac3b group (rac3b, 133495747 [RAC1], 133514719 [RAC1], 133505599 [RAC2]); cdc42l group (cdc42l, 133500830 [CDC42], 133507881 [CDC42], 133515244 [CDC42])
* cdc42l group -> actb2 group (indirect effect)
* rac3b group -> actb2 group (indirect effect)
* actn4/actn1 -> actb2 group
* src/133507609 [SRC] -> pik3r1 group (pik3r1, pik3r2, pik3cb, pik3cd, 133499587 [PIK3R1_2_3], 133503372 [PIK3R1_2_3], 133511046 [PIK3R1_2_3], zgc:158659, 133503582 [PIK3CA_B_D], 133510830 [PIK3CA_B_D])
* pik3r1 group -> akt2 group (akt2, akt3b, akt3a, akt1) (indirect effect)
* 133498097 [PTK2]/133500276 [PTK2] -> pik3r1 group
* gsk3ba -| ctnnb1/133493254 [CTNNB1] (phosphorylation)
* ctnnb1/133493254 [CTNNB1] -> ccnd2a group (ccnd2a, ccndx, ccnd3, 133493683 [CCND2]) (indirect effect)
* egf group (egf, vegfd, hgfa, hgfb, igf1, igf3, pdgfab, pdgfba, pgfb, pdgfd, pdgfc, vegfab, vegfba, 133505785 [PDGFA], 133501058 [VEGFA]) -> egfra group (egfra, erbb2, flt1, kdrl, flt4, igf1rb, kdr, met, pdgfra, pdgfrb, 133492507 [EGFR], 133502174 [IGF1R], 133491365 [PDGFRB])

## Genes
* zgc:158659 (133494888): phosphatidylinositol 4,5-bisphosphate 3-kinase catalytic subunit alpha isoform isoform X1 [K00922; EC 2.7.1.153]
* 133503582: phosphatidylinositol 4,5-bisphosphate 3-kinase catalytic subunit alpha isoform-like isoform X1 [K00922; EC 2.7.1.153]
* pik3cb (133504670): phosphatidylinositol 4,5-bisphosphate 3-kinase catalytic subunit beta isoform isoform X1 [K00922; EC 2.7.1.153]
* pik3cd (133508096): phosphatidylinositol 4,5-bisphosphate 3-kinase catalytic subunit delta isoform isoform X1 [K00922; EC 2.7.1.153]
* 133510830: phosphatidylinositol 4,5-bisphosphate 3-kinase catalytic subunit alpha isoform [K00922; EC 2.7.1.153]
* 133493254: catenin beta 1 [K02105]
* ctnnb1 (133501035): catenin beta 1 [K02105]
* pik3r1 (133490699): phosphatidylinositol 3-kinase regulatory subunit alpha isoform X1 [K02649]
* 133499587: phosphatidylinositol 3-kinase regulatory subunit alpha-like [K02649]
* 133503372: phosphatidylinositol 3-kinase regulatory subunit alpha-like isoform X1 [K02649]
* 133511046: phosphatidylinositol 3-kinase regulatory subunit gamma-like isoform X1 [K02649]
* pik3r2 (133511061): phosphatidylinositol 3-kinase regulatory subunit beta isoform X1 [K02649]
* gsk3ba (133511823): glycogen synthase kinase 3 beta [K03083; EC 2.7.11.26]
* vwf (133502767): von Willebrand factor isoform X1 [K03900]
* 133494811: fibrinogen alpha chain-like isoform X1 [K03903]
* fgb (133494813): fibrinogen beta chain [K03904]
* fgg (133506629): fibrinogen gamma chain [K03905]
* 133506263: complement C3-like [K03990]
* egf (133508301): epidermal growth factor [K04357]
* 133505785: platelet-derived growth factor subunit A [K04359]
* pdgfab (133515108): platelet-derived growth factor subunit A [K04359]
* 133492507: melanoma receptor tyrosine-protein kinase-like isoform X1 [K04361; EC 2.7.10.1]
* egfra (133510794): epidermal growth factor receptor [K04361; EC 2.7.10.1]
* pdgfra (133503119): platelet-derived growth factor receptor alpha [K04363; EC 2.7.10.1]
* 133495747: ras-related C3 botulinum toxin substrate 1 [K04392]
* 133514719: ras-related C3 botulinum toxin substrate 1-like [K04392]
* cdc42l (133500747): cell division cycle 42, like [K04393]
* 133500830: cell division control protein 42 homolog isoform X1 [K04393]
* 133507881: cell division control protein 42 homolog isoform X1 [K04393]
* 133515244: cell division control protein 42 homolog isoform X1 [K04393]
* flna (133512215): filamin-A isoform X1 [K04437]
* akt2 (133504619): RAC serine/threonine-protein kinase [K04456; EC 2.7.11.1]
* akt3b (133506214): RAC serine/threonine-protein kinase [K04456; EC 2.7.11.1]
* akt3a (133509482): RAC serine/threonine-protein kinase [K04456; EC 2.7.11.1]
* akt1 (133513715): RAC serine/threonine-protein kinase [K04456; EC 2.7.11.1]
* thbs4b (133490909): thrombospondin-4-B isoform X1 [K04659]
* 133496011: thrombospondin-2-like [K04659]
* thbs4a (133499645): thrombospondin-4a isoform X1 [K04659]
* 133503797: LOW QUALITY PROTEIN: thrombospondin-4-like [K04659]
* thbs2a (133509591): thrombospondin-2 isoform X1 [K04659]
* thbs3a (133513162): thrombospondin-3a isoform X1 [K04659]
* erbb2 (133495273): receptor tyrosine-protein kinase erbB-2 [K05083; EC 2.7.10.1]
* igf1rb (133498213): insulin-like growth factor 1 receptor [K05087; EC 2.7.10.1]
* 133502174: insulin-like growth factor 1 receptor [K05087; EC 2.7.10.1]
* 133491365: platelet-derived growth factor receptor beta [K05089; EC 2.7.10.1]
* pdgfrb (133509123): platelet-derived growth factor receptor beta [K05089; EC 2.7.10.1]
* flt1 (133492628): FMS-like tyrosine kinase 1 [K05096; EC 2.7.10.1]
* kdrl (133508510): FMS-like tyrosine kinase 1 [K05096; EC 2.7.10.1]
* flt4 (133508944): FMS-like tyrosine kinase 4 [K05097; EC 2.7.10.1]
* kdr (133503146): kinase insert domain protein receptor [K05098; EC 2.7.10.1]
* met (133502047): proto-oncogene tyrosine-protein kinase Met [K05099; EC 2.7.10.1]
* vegfab (133496434): vascular endothelial growth factor A [K05448]
* 133501058: vascular endothelial growth factor A [K05448]
* vegfba (133508781): vascular endothelial growth factor A [K05448]
* vegfd (133498090): vascular endothelial growth factor C/D [K05449]
* pdgfd (133504502): platelet derived growth factor C/D [K05450]
* pdgfc (133508971): platelet derived growth factor C/D [K05450]
* igf1 (133493576): insulin-like growth factor 1 [K05459]
* igf3 (133512077): insulin-like growth factor 1 [K05459]
* hgfa (133493674): hepatocyte growth factor [K05460]
* hgfb (133502148): hepatocyte growth factor [K05460]
* lamc1 (133510929): laminin, gamma 1 [K05635]
* 133493148: laminin, beta 1 [K05636]
* lamb1a (133502603): laminin, beta 1 [K05636]
* lama1 (133492764): laminin, alpha 1/2 [K05637]
* lama2 (133496512): laminin, alpha 1/2 [K05637]
* 133502469: cadherin 1, type 1, E-cadherin [K05689]
* cdh1 (133509393): cadherin 1, type 1, E-cadherin [K05689]
* 133498915: actin-3-like isoform X1 [K05692]
* 133500725: actin, cytoplasmic 2-like [K05692]
* 133506221: actin, cytoplasmic 2 [K05692]
* actb2 (133514910): actin, cytoplasmic 2 [K05692]
* actn4 (133505397): alpha-actinin-4 isoform X1 [K05699]
* actn1 (133512989): alpha-actinin-1 isoform X1 [K05699]
* 133495156: vinculin [K05700]
* 133509479: vinculin-like isoform X1 [K05700]
* 133507609: proto-oncogene tyrosine-protein kinase Src-like isoform X1 [K05704; EC 2.7.10.2]
* src (133510796): proto-oncogene tyrosine-protein kinase Src isoform X1 [K05704; EC 2.7.10.2]
* fn1b (133497742): fibronectin 1b isoform X1 [K05717]
* fn1a (133511941): fibronectin 1a [K05717]
* zmp:0000001082 (133506456): integrin alpha-D isoform X1 [K05718]
* itgb1a (133492779): integrin beta-1a isoform X1 [K05719]
* 133511229: integrin beta 1 [K05719]
* 133498097: focal adhesion kinase 1-like isoform X1 [K05725; EC 2.7.10.2]
* 133500276: focal adhesion kinase 1-like [K05725; EC 2.7.10.2]
* arhgef6 (133509066): rho guanine nucleotide exchange factor 6 isoform X1 [K05729]
* col1a1b (133495094): collagen type I alpha [K06236]
* col1a2 (133497385): collagen type I alpha [K06236]
* col1a1a (133514372): collagen type I alpha [K06236]
* col4a6 (133494956): collagen alpha-6(IV) chain isoform X1 [K06237]
* col4a5 (133494957): collagen alpha-5(IV) chain [K06237]
* col4a3 (133504361): collagen alpha-5(IV) chain [K06237]
* col4a4 (133504834): collagen alpha-4(IV) chain isoform X1 [K06237]
* 133510395: collagen alpha-4(IV) chain-like isoform X1 [K06237]
* 133510396: collagen alpha-5(IV) chain-like [K06237]
* col4a2 (133511840): collagen alpha-2(IV) chain [K06237]
* col4a1 (133511841): collagen alpha-1(IV) chain isoform X1 [K06237]
* col6a4a (133501288): collagen alpha-6(VI) chain isoform X1 [K06238]
* col6a2 (133510975): collagen alpha-2(VI) chain isoform X1 [K06238]
* col6a1 (133511103): collagen alpha-1(VI) chain [K06238]
* col6a3 (133512092): collagen alpha-3(VI) chain isoform X1 [K06238]
* 133512133: LOW QUALITY PROTEIN: collagen alpha-2(VI) chain-like [K06238]
* lama5 (133493443): laminin, alpha 3/5 [K06240]
* si:ch211-241e1.3 (133510534): laminin, alpha 3/5 [K06240]
* lama4 (133496359): laminin, alpha 4 [K06241]
* lamb2 (133507735): laminin, beta 2 [K06243]
* 133507478: laminin, beta 3 [K06244]
* lamc2 (133510907): laminin, gamma 2 [K06246]
* lamc3 (133491253): laminin, gamma 3 [K06247]
* chad (133495349): chondroadherin [K06248]
* reln (133502508): reelin [K06249; EC 3.4.21.-]
* vtnb (133491442): vitronectin b [K06251]
* vtna (133505379): vitronectin a [K06251]
* 133490989: tenascin-like isoform X1 [K06252]
* 133500310: tenascin-like [K06252]
* tnn (133510805): tenascin-N [K06252]
* tln2a (133498067): talin-2a [K06271]
* tln2b (133502258): talin-2 isoform X1 [K06271]
* tln1 (133515269): talin-1 [K06271]
* parvaa (133502045): parvin, alpha a isoform X1 [K06275]
* parvb (133502434): beta-parvin isoform X1 [K06275]
* parvg (133502435): gamma-parvin isoform X1 [K06275]
* itgb2 (133511870): integrin beta-2 isoform X1 [K06464]
* itga1 (133490869): integrin alpha-1 isoform X1 [K06480]
* itga2.2 (133499143): integrin alpha-2 [K06481]
* itga3b (133495196): integrin alpha-3b [K06482]
* 133514297: integrin alpha-3-like isoform X1 [K06482]
* itga4 (133511874): integrin alpha-4 isoform X1 [K06483]
* 133507577: integrin alpha-5-like isoform X1 [K06484]
* itga5 (133511027): integrin alpha-5 isoform X1 [K06484]
* 133508542: integrin alpha-6-like [K06485]
* 133511523: integrin alpha-6-like isoform X1 [K06485]
* itga6a (133512042): integrin alpha-6 isoform X1 [K06485]
* itgav (133502706): integrin alpha-V isoform X1 [K06487]
* 133495648: integrin beta-3-like [K06493]
* 133515113: integrin beta-3-like isoform X1 [K06493]
* itgb4 (133495297): integrin beta-4 [K06525]
* vcam1b (133503019): vascular cell adhesion molecule 1 [K06527]
* itga7 (133507131): integrin alpha-7 isoform X1 [K06583]
* itga8 (133501226): integrin alpha 8 [K06584]
* itga9 (133509715): integrin alpha 9 [K06585]
* itga10 (133500831): integrin alpha 10 [K06586]
* itga11a (133498475): integrin alpha 11 [K06587]
* 133511734: integrin alpha 11 [K06587]
* itgb5 (133511894): integrin beta-5 [K06588]
* itgb6 (133497751): integrin beta-6 isoform X1 [K06589]
* itgb8 (133495453): integrin beta-8 [K06591]
* npnta (133506468): nephronectin [K06824]
* fbn1 (133497686): fibrillin 1 [K06825]
* 133505599: Ras-related C3 botulinum toxin substrate 2 [K07860]
* rac3b (133495104): Ras-related C3 botulinum toxin substrate 3 [K07861]
* col9a2 (133499366): collagen alpha-2(IX) chain [K08131]
* col9a1c (133504105): collagen alpha-1(IX) chain [K08131]
* col9a1a (133506759): collagen, type IX, alpha 1a [K08131]
* col9a1b (133509747): collagen, type IX, alpha 1b [K08131]
* col9a3 (133512894): collagen alpha-3(IX) chain [K08131]
* 133493683: G1/S-specific cyclin-D2 [K10151]
* ccnd2a (133502285): G1/S-specific cyclin-D2 [K10151]
* ccndx (133514928): G1/S-specific cyclin-D2 [K10151]
* ccnd3 (133507684): G1/S-specific cyclin-D3 [K10152]
* tgfb1a (133504741): transforming growth factor beta-1 [K13375]
* thbs1b (133496411): thrombospondin-1 [K16857]
* 133513050: thrombospondin-1-like isoform X1 [K16857]
* pgfb (133513635): placenta growth factor [K16859]
* fermt1 (133496881): kindlin 1 [K17082]
* fermt2 (133512847): kindlin 2 [K17083]
* fermt3b (133509245): fermitin family homolog 3b [K17084]
* pdgfba (133506433): platelet-derived growth factor subunit B [K17386]
* col2a1b (133507787): collagen type II alpha [K19719]
* col2a1a (133513153): collagen type II alpha [K19719]
* 133512690: LIM and senescent cell antigen-like-containing domain protein 1 isoform X1 [K23354]
* fras1 (133499085): extracelluar matrix protein FRAS1 [K23379]
* 133492252: FRAS1-related extracelluar matrix protein 1/2 [K23380]
* frem1a (133494884): FRAS1-related extracelluar matrix protein 1/2 [K23380]
* frem1b (133503281): FRAS1-related extracelluar matrix protein 1/2 [K23380]
* frem2b (133504593): FRAS1-related extracelluar matrix protein 1/2 [K23380]
* flnba (133507715): LOW QUALITY PROTEIN: filamin-B [K27392]
